Organism: Catharanthus roseus
Source: CroseusCyc enzyme list, placed on PMN pathways by enzyme name (computationally predicted pathway/genome database)

Reaction steps:
1. UDP-α-D-glucose + cellulose => cellulose + UDP (EC 2.4.1.12)
   enzyme: cellulose synthase, encoded by CRO_123706, CRO_140562, CRO_125595, CRO_112178, CRO_139366, CRO_139374, CRO_117106, CRO_138504, CRO_117982, CRO_133288, CRO_120149, CRO_107032, CRO_122305, CRO_107711, CRO_116056, CRO_130100, CRO_130129, CRO_134733

Genes (18): CRO_123706, CRO_140562, CRO_125595, CRO_112178, CRO_139366, CRO_139374, CRO_117106, CRO_138504, CRO_117982, CRO_133288, CRO_120149, CRO_107032, CRO_122305, CRO_107711, CRO_116056, CRO_130100, CRO_130129, CRO_134733

This is the pathway cellulose biosynthesis

Identifier: PWY-1001
Pathway class: Primary Cell Wall; Polysaccharide Biosynthesis; Secondary Cell Wall
Evidence in the reference record: experimental

Summary (from the reference record of this pathway):
Cellulose is present universally in the cell walls of plants. It accounts for about 20% (by weight) of the primary cell walls and about 50% of the secondary cell walls. The primary structure of cellulose is a linear array of D-glucose joined by beta (1,4) glycosyl linkage. The biosynthesis of cellulose is catalyzed by the cellulose synthase enzyme complex which is visualized as rosettes located in the plasma membrane. It is proposed that each rosette is composed of six subunits, and each rosette subunit in turn is composed of 6 cellulose synthases. Each individual cellulose synthase catalyzes the formation of one glucan chain which then associates with neighbor chains of the same rosette to form cellulose microfibrils [PMID 12514238]. In Arabidopsis, at least six cellulose synthase genes were shown to be required in cellulose synthesis. CesA1, CesA3, and CesA6 are involved in cellulose biosynthesis in the primary walls. CesA4, CesA7, and CesA8 are involved in cellulose synthesis in the secondary walls. Mutant and mutant complementation analysis indicate that these isoforms of cellulose synthase are not functionally redundant. UDP-glucose channeled from sucrose degradation is the substrate for cellulose synthesis. It was hypothesized that cellulose synthesis needs a primer. Recent work in cotton has shown that sitosterol-beta-glucose can serve as a primer. UDP-glucose can be used to form sterol cellodextrins from sitosterol-beta-glucose, presumably catalyzed by a cellulose synthase [PMID 11778054]. In addition to cellulose synthase, endo-1,4-beta-glucanase is also required in cellulose biosynthesis. It is possibly involved in trimming off defective glucans from the growing microfibrils, or cleaving off the sitosterol-beta-glucose primer from the growing glucan chains [PMID 11351091].
